Complex: Predicted complex DAZL-ELAVL2-ELAVL3-SETD7 and others
Organism: Homo sapiens
Complex Portal accession: CPX-20643

Components:
- ELAVL2 (ELAV-like protein 2, UniProt Q12926)
- ELAVL3 (ELAV-like protein 3, UniProt Q14576)
- SETD7 (Histone-lysine N-methyltransferase SETD7, UniProt Q8WTS6)
- TWIST2 (Twist-related protein 2, UniProt Q8WVJ9)
- DAZL (Deleted in azoospermia-like, UniProt Q92904)

hu.MAP: huMAP3_12651.1
Evidence: machine learning method evidence used in automatic assertion (ECO:0008004)